Gut microbiome atlas model msp_0204: Thiamine metabolism
Organism: Clostridia bacterium UC5.1-1D10 / [Clostridium] sp. CAG:505 / Firmicutes bacterium CAG:466 (metagenomic species pangenome msp_0204)
11 reactions.
The model file names no subsystems; reactions are grouped by the subsystem or pathway that their identifiers have in BiGG, VMH, KEGG or MetaCyc, so a group may be only a fragment of its pathway.

reaction | equation | compartment | EC | gene rule | PMID
1-Deoxy-D-xylulose-5-phosphate pyruvate-lyase (carboxylating) | Pyruvate + H+ + Glyceraldehyde3-phosphate => CO2 + 1-deoxy-D-xylulose5-phosphate | cytosol | 2.2.1.7 | - | -
L-cysteine:[ThiI] sulfurtransferase | L-Cysteine + C15811 <=> L-Alanine + C15812 | cytosol | 2.8.1.7 | - | -
Thiamin diphosphate phosphohydrolase | H2O + TPP => Phosphate + H+ + Thiamine phosphate | cytosol | 3.6.1.15 | - | -
thiamin phosphatase, extracellular | H2O + Thiamine phosphate => Phosphate + H+ + Thiamin | cytosol | 3.1.3.-, 3.1.3.2 | - | -
ATP:thiamin pyrophosphotransferase | ATP + Thiamin => AMP + TPP | cytosol | 2.7.6.2 | - | -
ATP:thiamin pyrophosphotransferase | ATP + TPP <=> ADP + Thiamin triphosphate | cytosol | 2.7.4.15, 2.7.6.2 | - | -
Thiamin hydrolase | H2O + Thiamin => H+ + Toxopyrimidine + 4-Methyl-5--2-hydroxyethyl-thiazole | cytosol | 3.5.99.2 | - | -
ATP:4-amino-5-hydroxymethyl-2-methylpyrimidine 5-phosphotransferase | ATP + Toxopyrimidine => ADP + 4-Amino-5-phosphomethyl-2-methylpyrimidine | cytosol | 2.7.1.49 | - | -
ATP:4-amino-2-methyl-5-phosphomethylpyrimidine phosphotransferase | ATP + 4-Amino-5-phosphomethyl-2-methylpyrimidine <=> ADP + 4-Amino-2-methyl-5-diphosphomethylpyrimidine | cytosol | 2.7.4.7 | - | -
2-Methyl-4-amino-5-hydroxymethylpyrimidine-diphosphate:4-methyl-5- | H+ + 4-Methyl-5--2-phosphoethyl-thiazole + 4-Amino-2-methyl-5-diphosphomethylpyrimidine <=> PPi + Thiamine phosphate | cytosol | 2.5.1.3 | - | -
ATP:4-methyl-5-(2-hydroxyethyl)-thiazole 2-phosphotransferase | ATP + 4-Methyl-5--2-hydroxyethyl-thiazole => ADP + 4-Methyl-5--2-phosphoethyl-thiazole | cytosol | 2.7.1.50 | - | -